Organism: Dyella telluris. Proteins placed by automatic annotation (unreviewed entries).

Sub-pathway: isopentenyl diphosphate from 1-deoxy-D-xylulose 5-phosphate
Step 1 of 6: 1-deoxy-D-xylulose-5-phosphate reductoisomerase (EC 1.1.1.267). Genes: dxr (H8F01_04565, A0A7G8Q6L5), dxr (H8F01_19275, A0A7G8QAV9)
  2-C-methyl-D-erythritol 4-phosphate + NADP(+) = 1-deoxy-D-xylulose 5-phosphate + NADPH + H(+) [RHEA:13717]
Step 2 of 6: 2-C-methyl-D-erythritol 4-phosphate cytidylyltransferase (EC 2.7.7.60). Genes: ispD (H8F01_01010, A0A7G8Q4T0)
  2-C-methyl-D-erythritol 4-phosphate + CTP + H(+) = 4-CDP-2-C-methyl-D-erythritol + diphosphate [RHEA:13429]
Step 3 of 6: 4-(cytidine 5'-diphospho)-2-C-methyl-D-erythritol kinase (EC 2.7.1.148). Genes: ispE (H8F01_05010, A0A7G8Q6U4)
  4-CDP-2-C-methyl-D-erythritol + ATP = 4-CDP-2-C-methyl-D-erythritol 2-phosphate + ADP + H(+) [RHEA:18437]
Step 4 of 6: 2-C-methyl-D-erythritol 2,4-cyclodiphosphate synthase (EC 4.6.1.12). Genes: ispF (H8F01_01005, A0A7G8Q4S9)
  4-CDP-2-C-methyl-D-erythritol 2-phosphate = 2-C-methyl-D-erythritol 2,4-cyclic diphosphate + CMP [RHEA:23864]
Step 5 of 6: (E)-4-hydroxy-3-methylbut-2-enyl-diphosphate synthase (flavodoxin) (EC 1.17.7.3). Genes: ispG (H8F01_21345, A0A7G8Q435)
  (2E)-4-hydroxy-3-methylbut-2-enyl diphosphate + oxidized [flavodoxin] + H2O + 2 H(+) = 2-C-methyl-D-erythritol 2,4-cyclic diphosphate + reduced [flavodoxin] [RHEA:43604]
Step 6 of 6: 4-hydroxy-3-methylbut-2-enyl diphosphate reductase (EC 1.17.7.4). Genes: ispH (H8F01_03740, A0A7G8Q670)
  isopentenyl diphosphate + 2 oxidized [2Fe-2S]-[ferredoxin] + H2O = (2E)-4-hydroxy-3-methylbut-2-enyl diphosphate + 2 reduced [2Fe-2S]-[ferredoxin] + 2 H(+) [RHEA:24488]
  dimethylallyl diphosphate + 2 oxidized [2Fe-2S]-[ferredoxin] + H2O = (2E)-4-hydroxy-3-methylbut-2-enyl diphosphate + 2 reduced [2Fe-2S]-[ferredoxin] + 2 H(+) [RHEA:24825]

Pathway: isopentenyl diphosphate biosynthesis via DXP pathway (isoprenoid biosynthesis) in Dyella telluris.
